Organism: Arabidopsis thaliana
Source: MapMan bin assignment (PLAZA 5.0)

Genes assigned to this bin (1):
- FAS2 (Transducin/WD40 repeat-like superfamily protein)

MapMan bin: Chromatin organisation > histone chaperone activities > CAF1 histone chaperone complex > component CAF1b/FAS2
Identifier: 12.2.1.2
Parent bin: Chromatin organisation > histone chaperone activities > CAF1 histone chaperone complex
